Pathway: Galactose metabolism - Shewanella chilikensis
KEGG pathway schk00052
Organism: Shewanella chilikensis (Prokaryotes > Bacteria > other Gammaproteobacteria > Shewanella)
Projected from a reference pathway through KEGG orthologs, so not all of it need apply to this organism.
Class: Metabolism > Carbohydrate metabolism

Galactose degradation, Leloir pathway, galactose => alpha-D-glucose-1P (module M00632, partly present):
Step 1: D-Galactose <=> alpha-D-Galactose (R10619, EC 5.1.3.3). Catalysed by aldose 1-epimerase: GII14_02455.
Step 2: alpha-D-Galactose => alpha-D-Galactose 1-phosphate. ATP + alpha-D-Galactose <=> ADP + alpha-D-Galactose 1-phosphate (R01092, EC 2.7.1.6). Catalysed by galactokinase: galK (GII14_02460).
Step 3: alpha-D-Galactose 1-phosphate + UDP-glucose <=> UDP-alpha-D-galactose + D-Glucose 1-phosphate. Reaction R00955. No gene is listed for this step.
Step 4: UDP-alpha-D-galactose <=> UDP-glucose. UDP-glucose <=> UDP-alpha-D-galactose (R00291, EC 5.1.3.2). Catalysed by UDP-glucose 4-epimerase: galE (GII14_14825).

Further reactions:
D-Tagatose 1,6-bisphosphate <=> Glycerone phosphate + D-Glyceraldehyde 3-phosphate (R01069, EC 4.1.2.40). Catalysed by D-tagatose-1,6-bisphosphate aldolase subunit GatZ/KbaZ: GII14_13795.
D-Glucose 1-phosphate <=> UDP-glucose. UTP + D-Glucose 1-phosphate <=> Diphosphate + UDP-glucose (R00289, EC 2.7.7.9). Catalysed by UTP--glucose-1-phosphate uridylyltransferase: galU (GII14_07845), galU (GII14_14820).
D-Glucose 1-phosphate <=> alpha-D-Glucose 6-phosphate (R00959, EC 5.4.2.2). Catalysed by phosphoglucomutase: GII14_11825.
D-Galactosamine 6-phosphate => D-Tagatose 6-phosphate. D-Galactosamine 6-phosphate + H2O <=> D-Tagatose 6-phosphate + Ammonia (R08365, EC 3.5.99.-). Catalysed by D-galactosamine 6-phosphate deaminase/isomerase: GII14_13790.
